Ethanolamine degradation in Leptospira idonii

Class: Amine and polyamine degradation. Proteins placed by automatic annotation (unreviewed entries).

Member: ethanolamine ammonia-lyase (EC 4.3.1.7). Genes: eutC (EHS15_17250, A0A4R9LU18), eutB (EHS15_17255, A0A4R9LU39)
  ethanolamine = acetaldehyde + NH4(+) [RHEA:15313]
